PpGpp biosynthesis in Actinomarinicola tropica

Class: Purine metabolism. Proteins placed by automatic annotation (unreviewed entries).

Sub-pathway: ppGpp from GTP
Step 1 of 2: GTP diphosphokinase (EC 2.7.6.5). Genes: GH723_08625 (A0A5Q2RM43)
  GTP + ATP = guanosine 3'-diphosphate 5'-triphosphate + AMP [RHEA:22088]
